Mycolic acid biosynthesis - Megamonas hypermegale
KEGG pathway mhg00074
Organism: Megamonas hypermegale (Prokaryotes > Bacteria > other Bacillota > Megamonas)
Derived from the reference map by orthology, which does not show that the pathway is active here.
Class: Metabolism > Lipid metabolism

Reactions
Malonyl-CoA + Acyl-carrier protein => Malonyl-[acyl-carrier protein]. Malonyl-CoA + Acyl-carrier protein <=> CoA + Malonyl-[acyl-carrier protein] (R01626, EC 2.3.1.39). Catalysed by [acyl-carrier-protein] S-malonyltransferase: MHY_17620.
Apo-[acyl-carrier protein] => Acyl-carrier protein. CoA + Apo-[acyl-carrier protein] <=> Adenosine 3',5'-bisphosphate + Acyl-carrier protein (R01625, EC 2.7.8.7). Catalysed by holo-[acyl-carrier protein] synthase: MHY_24110.

Other genes on the map
MHY_17590: acyl carrier protein [K02078]
